Organism: Reticulomyxa filosa. Proteins placed by automatic annotation (unreviewed entries).

Member: tRNA (guanine(46)-N(7))-methyltransferase (EC 2.1.1.33). Genes: RFI_24056 (X6MH27)
  guanosine(46) in tRNA + S-adenosyl-L-methionine = N(7)-methylguanosine(46) in tRNA + S-adenosyl-L-homocysteine [RHEA:42708]

Pathway: N(7)-methylguanine-tRNA biosynthesis (trna modification) in Reticulomyxa filosa.
